MapMan bin: Cytoskeleton organisation > microfilament network > actin-membrane compartment interaction
Species: Oryza sativa ssp. indica
Database: MapMan bin assignment (PLAZA 5.0)
Identifier: 20.2.5
Parent bin: Cytoskeleton organisation > microfilament network
Child terms with annotated genes: Cytoskeleton organisation > microfilament network > actin-membrane compartment interaction > NET-type actin-membrane nexus protein families (14)

Cytoskeleton organisation > microfilament network > actin-membrane compartment interaction > NET-type actin-membrane nexus protein families (14):
OsR498G0100224600.01, OsR498G0100225000.01, OsR498G0102286000.01, OsR498G0102789100.01, OsR498G0305263100.01, OsR498G0306624800.01, OsR498G0509615800.01, OsR498G0509616000.01, OsR498G0509822800.01, OsR498G0511006000.01, OsR498G0714916000.01, OsR498G0715020600.01, OsR498G1018745200.01, OsR498G1222067000.01
